Coenzyme F420 biosynthesis in Allokutzneria albata

Class: Cofactor biosynthesis. Proteins placed by automatic annotation (unreviewed entries).

Member: phosphoenolpyruvate guanylyltransferase (EC 2.7.7.105). Genes: fbiD (SAMN04489726_4209, A0A1G9XIV0)
  phosphoenolpyruvate + GTP + H(+) = enolpyruvoyl-2-diphospho-5'-guanosine + diphosphate [RHEA:30519]
